Organism: Gluconacetobacter tumulicola. Proteins placed by automatic annotation (unreviewed entries).

Sub-pathway: D-fructose 6-phosphate from N-acetylneuraminate
Step 5 of 5: glucosamine-6-phosphate deaminase (EC 3.5.99.6). Genes: nagB (HLH29_00725, A0A7W4P5C0)
  alpha-D-glucosamine 6-phosphate + H2O = beta-D-fructose 6-phosphate + NH4(+) [RHEA:12172]

Pathway: N-acetylneuraminate degradation (amino-sugar metabolism) in Gluconacetobacter tumulicola.
